Pathway: Novobiocin biosynthesis - Pragia fontium
KEGG pathway pfq00401
Organism: Pragia fontium (Prokaryotes > Bacteria > Enterobacteria > Pragia)
The steps and any description are KEGG's general ones. This genome's genes are matched to them by orthology.
Class: Metabolism > Biosynthesis of other secondary metabolites

Reactions
* L-Tyrosine <=> 3-(4-Hydroxyphenyl)pyruvate. L-Tyrosine + 2-Oxoglutarate <=> 3-(4-Hydroxyphenyl)pyruvate + L-Glutamate (R00734, EC 2.6.1.1, 2.6.1.57, 2.6.1.9). Catalysed by aspartate aminotransferase: QQ39_11335; histidinol-phosphate aminotransferase: QQ39_12840, QQ39_10840; aromatic-amino-acid transaminase: QQ39_10650.
* Prephenate => 3-(4-Hydroxyphenyl)pyruvate. Prephenate + NAD+ <=> 3-(4-Hydroxyphenyl)pyruvate + CO2 + NADH + H+ (R01728, EC 1.3.1.12). Catalysed by chorismate mutase / prephenate dehydrogenase: tyrA (QQ39_13510).
